# Glycosylphosphatidylinositol (GPI)-anchor biosynthesis - Etheostoma spectabile (orangethroat darter)
KEGG pathway esp00563
Organism: Etheostoma spectabile (orangethroat darter) (Eukaryotes > Animals > Fishes > other Teleostei)
Genes are placed on KEGG's reference pathway by orthology. The organism may not use every step.
Class: Metabolism > Glycan biosynthesis and metabolism

[GPI-anchor remodeling (module M00983, complete in this genome)]
(1) C22970 => C22971. C22970 + H2O <=> C22971 + Hexadecanoic acid (R13398, EC 3.-.-.-). Catalysed by GPI inositol-deacylase: pgap1 (116698205).
(2) C22971 => C22963. C22971 + H2O <=> C22963 + Ethanolamine phosphate (R13399, EC 3.1.-.-). Catalysed by ethanolamine phosphate phosphodiesterase: mppe1 (116698857).
(3) C22963 => C22964. C22963 + H2O <=> C22964 + Unsaturated fatty acid (R13394, EC 3.1.1.-). Catalysed by post-GPI attachment to proteins factor 3: pgap3 (116671316).
(4) C22964 => C22965. C22964 + Stearoyl-CoA <=> C22965 + CoA (R13396, EC 2.3.1.-). Catalysed by post-GPI attachment to proteins factor 2: pgap2 (116671579).

[GPI-anchor biosynthesis, core oligosaccharide (module M00065, partly present)]
(1) 1-Phosphatidyl-D-myo-inositol => (GlcNAc)1 (Ino-P)1. UDP-N-acetyl-D-glucosamine + 1-Phosphatidyl-D-myo-inositol <=> UDP + G00143 (R05916, EC 2.4.1.198). Catalysed by phosphatidylinositol N-acetylglucosaminyltransferase subunit A: piga (116698392); phosphatidylinositol N-acetylglucosaminyltransferase subunit H: pigh (116705807); phosphatidylinositol N-acetylglucosaminyltransferase subunit C: pigc (116694933); phosphatidylinositol N-acetylglucosaminyltransferase subunit Q: pigq (116702964); phosphatidylinositol N-acetylglucosaminyltransferase subunit P: pigp (116671257); dolichol phosphate-mannose biosynthesis regulatory protein: dpm2 (116704068); phosphatidylinositol N-acetylglucosaminyltransferase subunit Y: pigy (116703564).
(2) (GlcNAc)1 (Ino-P)1 => (GlcN)1 (Ino-P)1. G00143 + H2O <=> G00144 + Acetate (R05917, EC 3.5.1.89). Catalysed by N-acetylglucosaminylphosphatidylinositol deacetylase: pigl (116700546).
(3) (GlcN)1 (Ino-P)1 => (GlcN)1 (Ino(acyl)-P)1. Reaction R05918. No gene is listed for this step.
(4) (GlcN)1 (Ino(acyl)-P)1 => (GlcN)1 (Ino(acyl)-P)1 (Man)1. Dolichyl phosphate D-mannose + G00145 <=> Dolichyl phosphate + G00146 (R05919, EC 2.4.1.-). Catalysed by GPI mannosyltransferase 1 subunit M: pigm (116685836); GPI mannosyltransferase 1 subunit X: pigx (116695647).
(5) (GlcN)1 (Ino(acyl)-P)1 (Man)1 <=> (GlcN)1 (Ino(acyl)-P)1 (Man)2. G00146 + Dolichyl phosphate D-mannose <=> G13128 + Dolichyl phosphate (R12350, EC 2.4.1.-). Catalysed by GPI mannosyltransferase 2: pigv (116691591).
(6) (GlcN)1 (Ino(acyl)-P)1 (Man)2 <=> (GlcN)1 (Ino(acyl)-P)1 (Man)2 (EtN)1 (P)1. G13128 + Phosphatidylethanolamine <=> G00148 + 1,2-Diacyl-sn-glycerol (R12351, EC 2.7.-.-). Catalysed by GPI ethanolamine phosphate transferase 1: pign (116671986).
(7) (GlcN)1 (Ino(acyl)-P)1 (Man)2 (EtN)1 (P)1 => (GlcN)1 (Ino(acyl)-P)1 (Man)3 (EtN)1 (P)1. Dolichyl phosphate D-mannose + G00148 <=> Dolichyl phosphate + G00149 (R05922, EC 2.4.1.-). Catalysed by GPI mannosyltransferase 3: pigb (116688195).
(8) (GlcN)1 (Ino(acyl)-P)1 (Man)3 (EtN)1 (P)1 => (GlcN)1 (Ino(acyl)-P)1 (Man)3 (EtN)2 (P)2. Phosphatidylethanolamine + G00149 <=> 1,2-Diacyl-sn-glycerol + G13044 (R08107, EC 2.7.-.-). Catalysed by GPI ethanolamine phosphate transferase 2/3 subunit F: pigf (116671430); GPI ethanolamine phosphate transferase 3 subunit O: pigo (116704090).
(9) (GlcN)1 (Ino(acyl)-P)1 (Man)3 (EtN)2 (P)2 => (GlcN)1 (Ino(acyl)-P)1 (Man)3 (EtN)3 (P)3. Phosphatidylethanolamine + G13044 <=> 1,2-Diacyl-sn-glycerol + G13152 (R12702, EC 2.7.-.-). Catalysed by GPI ethanolamine phosphate transferase 2/3 subunit F: pigf; ethanolamine phosphate transferase 2 subunit G: pigg (116685955).

[Further reactions]
- (GlcN)1 (Ino(acyl)-P)1 (Man)4 (EtN)1 (P)1 + Phosphatidylethanolamine => (GlcN)1 (Ino(acyl)-P)1 (Man)4 (EtN)2 (P)2. Phosphatidylethanolamine + G00140 <=> 1,2-Diacyl-sn-glycerol + G00141 (R05923, EC 2.7.-.-). Catalysed by GPI ethanolamine phosphate transferase 2/3 subunit F: pigf; GPI ethanolamine phosphate transferase 3 subunit O: pigo.
- (GlcN)1 (Ino(acyl)-P)1 (Man)4 (EtN)2 (P)2 + Phosphatidylethanolamine => (GlcN)1 (Ino(acyl)-P)1 (Man)4 (EtN)3 (P)3. Phosphatidylethanolamine + G00141 <=> 1,2-Diacyl-sn-glycerol + G00151 (R05924, EC 2.7.-.-). Catalysed by GPI ethanolamine phosphate transferase 2/3 subunit F: pigf; ethanolamine phosphate transferase 2 subunit G: pigg.
- C22972 => Hexadecanoic acid + C22966. C22972 + H2O <=> C22966 + Hexadecanoic acid (R12687, EC 3.-.-.-). Catalysed by GPI inositol-deacylase: pgap1.
- C22966 => C22967. C22966 + H2O <=> C22967 + Unsaturated fatty acid (R13395, EC 3.1.1.-). Catalysed by post-GPI attachment to proteins factor 3: pgap3.

[Other genes on the map]
- gpaa1 (116698666): GPI-anchor transamidase subunit GAA1 [K05289]
- pigk (116698555): GPI-anchor transamidase subunit K [K05290]
- pigs (116700014): GPI-anchor transamidase subunit S [K05291]
- pigt (116691863): GPI-anchor transamidase subunit T [K05292]
- pigu (116688580): GPI-anchor transamidase subunit U [K05293]

[Modules complete in this genome]
- GPI-anchor remodeling (M00983)
